# External stimuli response > temperature > sensing and signalling > transcriptional coactivator (HEMERA)

Organism: Actinidia chinensis
Source: MapMan bin assignment (PLAZA 5.0)

Genes assigned to this bin (2):
- Actinidia13438
- Actinidia33673

Identifier: 26.4.1.3
Parent bin: External stimuli response > temperature > sensing and signalling
